Organism: Marinobacterium aestuarii ST58-10, genome GCF_001651805.1 (Gammaproteobacteria); 16 of 16 orthologous groups of one pathway present.

- GltA, Citrate synthase (COG0372; EC 2.3.3.16): A8C75_RS07485 (WP_067380188.1, 425 aa), A8C75_RS09235 (WP_067381095.1, 377 aa), A8C75_RS14630 (WP_067383870.1, 423 aa)
  oxaloacetate + acetyl-CoA + H2O = citrate + CoA + H(+)
- AcnA, Aconitase A (COG1048; EC 4.2.1.3): A8C75_RS09240 (WP_067381098.1, 864 aa), A8C75_RS17250 (WP_067385288.1, 898 aa)
  citrate = D-threo-isocitrate
- AcnB, Aconitase B (COG1049; EC 4.2.1.3): A8C75_RS12725 (WP_067387276.1, 865 aa)
  citrate = D-threo-isocitrate
- Icd, Isocitrate dehydrogenase (COG0538; EC 1.1.1.42): A8C75_RS12180 (WP_067382602.1, 419 aa)
  D-threo-isocitrate + NADP(+) = 2-oxoglutarate + CO2 + NADPH
- IcdM, Isocitrate dehydrogenase (COG2838; EC 1.1.1.42): A8C75_RS00900 (WP_067376776.1, 743 aa)
  D-threo-isocitrate + NADP(+) = 2-oxoglutarate + CO2 + NADPH
- LeuB, Isocitrate dehydrogenase (COG0473; EC 1.1.1.42): A8C75_RS12855 (WP_067382953.1, 360 aa), A8C75_RS13550 (WP_067292095.1, 356 aa), A8C75_RS19495 (WP_067386041.1, 349 aa), A8C75_RS24120 (WP_250636901.1, 169 aa), A8C75_RS24125 (WP_250636898.1, 199 aa)
  D-threo-isocitrate + NADP(+) = 2-oxoglutarate + CO2 + NADPH
- SucA, 2-oxoglutarate dehydrogenase complex, dehydrogenase (E1) component (COG0567; EC 1.2.4.2): A8C75_RS07510 (WP_084784224.1, 943 aa)
  N(6)-[(R)-lipoyl]-L-lysyl-[protein] + 2-oxoglutarate + H(+) = N(6)-[(R)-S(8)-succinyldihydrolipoyl]-L-lysyl-[protein] + CO2
- SucD, Succinyl-CoA synthetase, alpha subunit (COG0074; EC 6.2.1.5): A8C75_RS07530 (WP_067380209.1, 293 aa)
  succinate + ATP + CoA = succinyl-CoA + ADP + phosphate
- SucC, Succinyl-CoA synthetase, beta subunit (COG0045; EC 6.2.1.5): A8C75_RS07525 (WP_067292737.1, 388 aa)
  succinate + ATP + CoA = succinyl-CoA + ADP + phosphate
- SdhA, Succinate dehydrogenase, flavoprotein subunit (COG1053; EC 1.3.5.1): A8C75_RS07500 (WP_067380197.1, 590 aa)
  a quinone + succinate = fumarate + a quinol
- SdhB/FrdB, Succinate dehydrogenase, Fe-S protein subunit (COG0479; EC 1.3.5.1): A8C75_RS07505 (WP_067292746.1, 234 aa)
  a quinone + succinate = fumarate + a quinol
- TtdA, Fumarate hydratase class I, N-terminal domain (COG1951; EC 4.2.1.2): A8C75_RS06050 (WP_067379473.1, 501 aa), A8C75_RS13560 (WP_084784068.1, 299 aa)
  (S)-malate = fumarate + H2O
- FumA, Fumarate hydratase class I, C-terminal domain (COG1838; EC 4.2.1.2): A8C75_RS06050 (WP_067379473.1, 501 aa), A8C75_RS13565 (WP_067383290.1, 202 aa)
  (S)-malate = fumarate + H2O
- FumC, Fumarase hydratase, class II (COG0114; EC 4.2.1.2): A8C75_RS18015 (WP_067385561.1, 447 aa), A8C75_RS18400 (WP_067385695.1, 462 aa)
  (S)-malate = fumarate + H2O
- Mdh, Malate dehydrogenase (COG0039; EC 1.1.1.37): A8C75_RS07480 (WP_067380185.1, 309 aa), A8C75_RS09390 (WP_067381173.1, 366 aa)
  (S)-malate + NAD(+) = oxaloacetate + NADH + H(+)
- AllD, Malate dehydrogenase (COG2055; EC 1.1.1.37): A8C75_RS18940 (WP_067385864.1, 338 aa)
  (S)-malate + NAD(+) = oxaloacetate + NADH + H(+)

Pathway or system: TCA cycle.
